A KEGG organism pathway
Organism: Flammeovirga pectinis (Prokaryotes > Bacteria > Bacteroidota > Flammeovirga)
Derived from the reference map by orthology, which does not show that the pathway is active here.
Only part of this genome's gene assignments is listed here.

Reactions:
- alpha-D-Ribose 1,2-cyclic phosphate 5-phosphate => D-Ribose 1,5-bisphosphate. alpha-D-Ribose 1,2-cyclic phosphate 5-phosphate + H2O <=> D-Ribose 1,5-bisphosphate (R10205, EC 3.1.4.55). Catalysed by phosphoribosyl 1,2-cyclic phosphate phosphodiesterase: EI427_02390.

The pathway described above: Phosphonate and phosphinate metabolism - Flammeovirga pectinis
KEGG pathway fll00440
Class: Metabolism > Metabolism of other amino acids
